A KEGG organism pathway
Organism: Pseudoalteromonas lipolytica (Prokaryotes > Bacteria > other Gammaproteobacteria > Pseudoalteromonas)
Derived from the reference map by orthology, which does not show that the pathway is active here.

[Reactions]
* 3-Oxo-OPC8-CoA => OPC6-CoA. OPC6-CoA + Acetyl-CoA <=> CoA + 3-Oxo-OPC8-CoA (R07891, EC 2.3.1.16). Catalysed by acetyl-CoA acyltransferase: fadA (D0907_00260), fadI (D0907_05055).
* 3-Oxo-OPC6-CoA => OPC4-CoA. OPC4-CoA + Acetyl-CoA <=> CoA + 3-Oxo-OPC6-CoA (R07895, EC 2.3.1.16). Catalysed by acetyl-CoA acyltransferase: fadA, fadI.
* 3-Oxo-OPC4-CoA => (+)-7-Isojasmonic acid CoA. (+)-7-Isojasmonic acid CoA + Acetyl-CoA <=> CoA + 3-Oxo-OPC4-CoA (R07899, EC 2.3.1.16). Catalysed by acetyl-CoA acyltransferase: fadA, fadI.
* Phosphatidylcholine => (9Z,12Z,15Z)-Octadecatrienoic acid. Phosphatidylcholine + H2O <=> 1-Acyl-sn-glycero-3-phosphocholine + (9Z,12Z,15Z)-Octadecatrienoic acid (R07859, EC 3.1.1.4). Catalysed by phospholipase A1/A2: D0907_01345.
* Phosphatidylcholine => (9Z,12Z,15Z)-Octadecatrienoic acid. Phosphatidylcholine + H2O <=> 2-Acyl-sn-glycero-3-phosphocholine + (9Z,12Z,15Z)-Octadecatrienoic acid (R07860, EC 3.1.1.32). Catalysed by phospholipase A1/A2: D0907_01345.

This pathway is alpha-Linolenic acid metabolism - Pseudoalteromonas lipolytica.
KEGG pathway pdj00592
Class: Metabolism > Lipid metabolism
